Regulon: Rsa1.0_00951.1_g00017.1 targets
Species: Raphanus sativus
Database: PlantRegMap
Method: promoter motif matches that lie in conserved elements or pass the FunTFBS conservation filter

Targets with a functional binding site (FunTFBS) (127):
Rsa1.0_00009.1_g00030.1, Rsa1.0_00019.1_g00046.1, Rsa1.0_00034.1_g00005.1, Rsa1.0_00038.1_g00045.1, Rsa1.0_00041.1_g00011.1, Rsa1.0_00046.1_g00021.1, Rsa1.0_00047.1_g00017.1, Rsa1.0_00055.1_g00038.1, Rsa1.0_00067.1_g00053.1, Rsa1.0_00079.1_g00026.1, Rsa1.0_00079.1_g00027.1, Rsa1.0_00079.1_g00034.1, Rsa1.0_00083.1_g00017.1, Rsa1.0_00085.1_g00007.1, Rsa1.0_00089.1_g00009.1, Rsa1.0_00092.1_g00028.1, Rsa1.0_00093.1_g00004.1, Rsa1.0_00101.1_g00012.1, Rsa1.0_00102.1_g00023.1, Rsa1.0_00111.1_g00057.1, Rsa1.0_00116.1_g00028.1, Rsa1.0_00117.1_g00015.1, Rsa1.0_00124.1_g00030.1, Rsa1.0_00144.1_g00008.1, Rsa1.0_00191.1_g00001.1,
Rsa1.0_00195.1_g00008.1, Rsa1.0_00204.1_g00022.1, Rsa1.0_00221.1_g00026.1, Rsa1.0_00224.1_g00005.1, Rsa1.0_00235.1_g00024.1, Rsa1.0_00240.1_g00004.1, Rsa1.0_00240.1_g00025.1, Rsa1.0_00244.1_g00002.1, Rsa1.0_00257.1_g00001.1, Rsa1.0_00279.1_g00012.1, Rsa1.0_00297.1_g00014.1, Rsa1.0_00303.1_g00004.1, Rsa1.0_00341.1_g00038.1, Rsa1.0_00349.1_g00016.1, Rsa1.0_00349.1_g00017.1, Rsa1.0_00365.1_g00018.1, Rsa1.0_00367.1_g00012.1, Rsa1.0_00369.1_g00005.1, Rsa1.0_00395.1_g00013.1, Rsa1.0_00396.1_g00006.1, Rsa1.0_00424.1_g00003.1, Rsa1.0_00449.1_g00007.1, Rsa1.0_00453.1_g00009.1, Rsa1.0_00551.1_g00018.1, Rsa1.0_00571.1_g00023.1,
Rsa1.0_00580.1_g00015.1, Rsa1.0_00601.1_g00016.1, Rsa1.0_00651.1_g00004.1, Rsa1.0_00651.1_g00005.1, Rsa1.0_00653.1_g00009.1, Rsa1.0_00661.1_g00006.1, Rsa1.0_00661.1_g00007.1, Rsa1.0_00668.1_g00012.1, Rsa1.0_00674.1_g00007.1, Rsa1.0_00722.1_g00002.1, Rsa1.0_00771.1_g00001.1, Rsa1.0_00811.1_g00001.1, Rsa1.0_00819.1_g00012.1, Rsa1.0_00846.1_g00006.1, Rsa1.0_00851.1_g00010.1, Rsa1.0_00858.1_g00005.1, Rsa1.0_00877.1_g00004.1, Rsa1.0_00936.1_g00002.1, Rsa1.0_00977.1_g00017.1, Rsa1.0_01004.1_g00012.1, Rsa1.0_01094.1_g00005.1, Rsa1.0_01094.1_g00006.1, Rsa1.0_01119.1_g00009.1, Rsa1.0_01156.1_g00009.1, Rsa1.0_01183.1_g00004.1,
Rsa1.0_01197.1_g00008.1, Rsa1.0_01245.1_g00007.1, Rsa1.0_01329.1_g00003.1, Rsa1.0_01329.1_g00004.1, Rsa1.0_01413.1_g00006.1, Rsa1.0_01419.1_g00017.1, Rsa1.0_01441.1_g00007.1, Rsa1.0_01481.1_g00011.1, Rsa1.0_01510.1_g00006.1, Rsa1.0_01591.1_g00011.1, Rsa1.0_01591.1_g00012.1, Rsa1.0_01611.1_g00006.1, Rsa1.0_01751.1_g00006.1, Rsa1.0_01756.1_g00002.1, Rsa1.0_01782.1_g00010.1, Rsa1.0_01983.1_g00003.1, Rsa1.0_02239.1_g00004.1, Rsa1.0_02287.1_g00001.1, Rsa1.0_02356.1_g00002.1, Rsa1.0_02386.1_g00007.1, Rsa1.0_02648.1_g00007.1, Rsa1.0_02772.1_g00008.1, Rsa1.0_02848.1_g00007.1, Rsa1.0_02994.1_g00003.1, Rsa1.0_03054.1_g00006.1,
Rsa1.0_03067.1_g00003.1, Rsa1.0_03068.1_g00002.1, Rsa1.0_03187.1_g00002.1, Rsa1.0_03261.1_g00004.1, Rsa1.0_03427.1_g00003.1, Rsa1.0_03484.1_g00003.1, Rsa1.0_03533.1_g00002.1, Rsa1.0_03617.1_g00001.1, Rsa1.0_03680.1_g00001.1, Rsa1.0_03700.1_g00006.1, Rsa1.0_03825.1_g00002.1, Rsa1.0_03847.1_g00002.1, Rsa1.0_03885.1_g00005.1, Rsa1.0_03956.1_g00004.1, Rsa1.0_03964.1_g00007.1, Rsa1.0_04021.1_g00002.1, Rsa1.0_04055.1_g00005.1, Rsa1.0_04456.1_g00003.1, Rsa1.0_04535.1_g00006.1, Rsa1.0_04699.1_g00001.1, Rsa1.0_05083.1_g00002.1, Rsa1.0_05206.1_g00003.1, Rsa1.0_05541.1_g00002.1, Rsa1.0_05613.1_g00001.1, Rsa1.0_05621.1_g00001.1,
Rsa1.0_06190.1_g00003.1, Rsa1.0_06737.1_g00002.1

Targets with a motif in a conserved element (380):
Rsa1.0_00001.1_g00057.1, Rsa1.0_00006.1_g00049.1, Rsa1.0_00006.1_g00055.1, Rsa1.0_00008.1_g00046.1, Rsa1.0_00009.1_g00040.1, Rsa1.0_00009.1_g00044.1, Rsa1.0_00015.1_g00084.1, Rsa1.0_00016.1_g00069.1, Rsa1.0_00016.1_g00070.1, Rsa1.0_00017.1_g00007.1, Rsa1.0_00018.1_g00017.1, Rsa1.0_00020.1_g00038.1, Rsa1.0_00022.1_g00027.1, Rsa1.0_00023.1_g00014.1, Rsa1.0_00027.1_g00041.1, Rsa1.0_00028.1_g00017.1, Rsa1.0_00031.1_g00034.1, Rsa1.0_00034.1_g00007.1, Rsa1.0_00042.1_g00006.1, Rsa1.0_00042.1_g00008.1, Rsa1.0_00044.1_g00050.1, Rsa1.0_00050.1_g00024.1, Rsa1.0_00051.1_g00022.1, Rsa1.0_00051.1_g00031.1, Rsa1.0_00055.1_g00027.1,
Rsa1.0_00060.1_g00015.1, Rsa1.0_00064.1_g00030.1, Rsa1.0_00064.1_g00033.1, Rsa1.0_00067.1_g00035.1, Rsa1.0_00070.1_g00032.1, Rsa1.0_00075.1_g00009.1, Rsa1.0_00080.1_g00011.1, Rsa1.0_00081.1_g00009.1, Rsa1.0_00082.1_g00001.1, Rsa1.0_00087.1_g00005.1, Rsa1.0_00088.1_g00005.1, Rsa1.0_00088.1_g00028.1, Rsa1.0_00088.1_g00035.1, Rsa1.0_00098.1_g00004.1, Rsa1.0_00100.1_g00018.1, Rsa1.0_00100.1_g00046.1, Rsa1.0_00104.1_g00055.1, Rsa1.0_00109.1_g00013.1, Rsa1.0_00112.1_g00019.1, Rsa1.0_00113.1_g00017.1, Rsa1.0_00116.1_g00035.1, Rsa1.0_00118.1_g00013.1, Rsa1.0_00122.1_g00014.1, Rsa1.0_00123.1_g00005.1, Rsa1.0_00125.1_g00031.1,
Rsa1.0_00127.1_g00008.1, Rsa1.0_00129.1_g00024.1, Rsa1.0_00140.1_g00006.1, Rsa1.0_00142.1_g00004.1, Rsa1.0_00145.1_g00022.1, Rsa1.0_00145.1_g00029.1, Rsa1.0_00154.1_g00018.1, Rsa1.0_00168.1_g00005.1, Rsa1.0_00170.1_g00017.1, Rsa1.0_00171.1_g00020.1, Rsa1.0_00179.1_g00003.1, Rsa1.0_00182.1_g00008.1, Rsa1.0_00182.1_g00011.1, Rsa1.0_00191.1_g00032.1, Rsa1.0_00193.1_g00021.1, Rsa1.0_00199.1_g00014.1, Rsa1.0_00201.1_g00021.1, Rsa1.0_00205.1_g00033.1, Rsa1.0_00205.1_g00035.1, Rsa1.0_00211.1_g00013.1, Rsa1.0_00213.1_g00007.1, Rsa1.0_00215.1_g00008.1, Rsa1.0_00224.1_g00038.1, Rsa1.0_00236.1_g00003.1, Rsa1.0_00249.1_g00016.1,
Rsa1.0_00251.1_g00012.1, Rsa1.0_00264.1_g00009.1, Rsa1.0_00264.1_g00011.1, Rsa1.0_00264.1_g00017.1, Rsa1.0_00265.1_g00001.1, Rsa1.0_00269.1_g00029.1, Rsa1.0_00269.1_g00030.1, Rsa1.0_00273.1_g00025.1, Rsa1.0_00273.1_g00042.1, Rsa1.0_00302.1_g00022.1, Rsa1.0_00308.1_g00006.1, Rsa1.0_00310.1_g00013.1, Rsa1.0_00313.1_g00004.1, Rsa1.0_00326.1_g00005.1, Rsa1.0_00327.1_g00004.1, Rsa1.0_00329.1_g00032.1, Rsa1.0_00336.1_g00004.1, Rsa1.0_00336.1_g00029.1, Rsa1.0_00337.1_g00005.1, Rsa1.0_00341.1_g00005.1, Rsa1.0_00355.1_g00001.1, Rsa1.0_00361.1_g00016.1, Rsa1.0_00364.1_g00001.1, Rsa1.0_00376.1_g00013.1, Rsa1.0_00384.1_g00004.1,
Rsa1.0_00388.1_g00008.1, Rsa1.0_00408.1_g00016.1, Rsa1.0_00414.1_g00007.1, Rsa1.0_00416.1_g00005.1, Rsa1.0_00423.1_g00014.1, Rsa1.0_00437.1_g00012.1, Rsa1.0_00437.1_g00013.1, Rsa1.0_00442.1_g00002.1, Rsa1.0_00442.1_g00017.1, Rsa1.0_00449.1_g00012.1, Rsa1.0_00457.1_g00017.1, Rsa1.0_00467.1_g00010.1, Rsa1.0_00467.1_g00020.1, Rsa1.0_00473.1_g00018.1, Rsa1.0_00497.1_g00002.1, Rsa1.0_00503.1_g00002.1, Rsa1.0_00503.1_g00011.1, Rsa1.0_00510.1_g00004.1, Rsa1.0_00512.1_g00003.1, Rsa1.0_00512.1_g00004.1, Rsa1.0_00523.1_g00015.1, Rsa1.0_00529.1_g00002.1, Rsa1.0_00533.1_g00004.1, Rsa1.0_00544.1_g00004.1, Rsa1.0_00552.1_g00011.1,
Rsa1.0_00556.1_g00003.1, Rsa1.0_00564.1_g00012.1, Rsa1.0_00571.1_g00010.1, Rsa1.0_00575.1_g00010.1, Rsa1.0_00600.1_g00013.1, Rsa1.0_00612.1_g00014.1, Rsa1.0_00612.1_g00015.1, Rsa1.0_00612.1_g00016.1, Rsa1.0_00613.1_g00007.1, Rsa1.0_00623.1_g00018.1, Rsa1.0_00639.1_g00002.1, Rsa1.0_00639.1_g00003.1, Rsa1.0_00639.1_g00008.1, Rsa1.0_00646.1_g00012.1, Rsa1.0_00657.1_g00018.1, Rsa1.0_00672.1_g00006.1, Rsa1.0_00675.1_g00017.1, Rsa1.0_00679.1_g00013.1, Rsa1.0_00683.1_g00015.1, Rsa1.0_00689.1_g00003.1, Rsa1.0_00706.1_g00034.1, Rsa1.0_00708.1_g00007.1, Rsa1.0_00709.1_g00011.1, Rsa1.0_00713.1_g00009.1, Rsa1.0_00713.1_g00010.1,
Rsa1.0_00717.1_g00008.1, Rsa1.0_00721.1_g00003.1, Rsa1.0_00724.1_g00001.1, Rsa1.0_00730.1_g00005.1, Rsa1.0_00734.1_g00004.1, Rsa1.0_00736.1_g00006.1, Rsa1.0_00737.1_g00009.1, Rsa1.0_00737.1_g00010.1, Rsa1.0_00740.1_g00007.1, Rsa1.0_00751.1_g00005.1, Rsa1.0_00752.1_g00011.1, Rsa1.0_00755.1_g00005.1, Rsa1.0_00762.1_g00010.1, Rsa1.0_00773.1_g00012.1, Rsa1.0_00784.1_g00008.1, Rsa1.0_00805.1_g00007.1, Rsa1.0_00810.1_g00011.1, Rsa1.0_00812.1_g00003.1, Rsa1.0_00817.1_g00004.1, Rsa1.0_00873.1_g00003.1, Rsa1.0_00882.1_g00004.1, Rsa1.0_00897.1_g00002.1, Rsa1.0_00902.1_g00002.1, Rsa1.0_00926.1_g00013.1, Rsa1.0_00946.1_g00007.1,
Rsa1.0_00948.1_g00005.1, Rsa1.0_00989.1_g00002.1, Rsa1.0_00989.1_g00003.1, Rsa1.0_00995.1_g00003.1, Rsa1.0_01026.1_g00015.1, Rsa1.0_01059.1_g00002.1, Rsa1.0_01061.1_g00016.1, Rsa1.0_01076.1_g00005.1, Rsa1.0_01079.1_g00006.1, Rsa1.0_01081.1_g00036.1, Rsa1.0_01085.1_g00009.1, Rsa1.0_01097.1_g00007.1, Rsa1.0_01110.1_g00006.1, Rsa1.0_01113.1_g00003.1, Rsa1.0_01120.1_g00007.1, Rsa1.0_01127.1_g00002.1, Rsa1.0_01149.1_g00011.1, Rsa1.0_01149.1_g00018.1, Rsa1.0_01149.1_g00019.1, Rsa1.0_01151.1_g00002.1, Rsa1.0_01157.1_g00005.1, Rsa1.0_01159.1_g00005.1, Rsa1.0_01161.1_g00008.1, Rsa1.0_01166.1_g00010.1, Rsa1.0_01172.1_g00007.1,
Rsa1.0_01204.1_g00001.1, Rsa1.0_01214.1_g00009.1, Rsa1.0_01214.1_g00010.1, Rsa1.0_01232.1_g00005.1, Rsa1.0_01273.1_g00004.1, Rsa1.0_01281.1_g00011.1, Rsa1.0_01285.1_g00004.1, Rsa1.0_01285.1_g00005.1, Rsa1.0_01306.1_g00005.1, Rsa1.0_01322.1_g00003.1, Rsa1.0_01322.1_g00011.1, Rsa1.0_01339.1_g00008.1, Rsa1.0_01344.1_g00003.1, Rsa1.0_01356.1_g00001.1, Rsa1.0_01357.1_g00009.1, Rsa1.0_01363.1_g00003.1, Rsa1.0_01363.1_g00004.1, Rsa1.0_01372.1_g00006.1, Rsa1.0_01382.1_g00012.1, Rsa1.0_01388.1_g00003.1, Rsa1.0_01388.1_g00004.1, Rsa1.0_01393.1_g00001.1, Rsa1.0_01393.1_g00002.1, Rsa1.0_01420.1_g00003.1, Rsa1.0_01444.1_g00012.1,
Rsa1.0_01448.1_g00006.1, Rsa1.0_01452.1_g00010.1, Rsa1.0_01458.1_g00014.1, Rsa1.0_01462.1_g00005.1, Rsa1.0_01502.1_g00008.1, Rsa1.0_01517.1_g00003.1, Rsa1.0_01519.1_g00008.1, Rsa1.0_01525.1_g00007.1, Rsa1.0_01527.1_g00001.1, Rsa1.0_01528.1_g00001.1, Rsa1.0_01537.1_g00021.1, Rsa1.0_01592.1_g00003.1, Rsa1.0_01598.1_g00003.1, Rsa1.0_01630.1_g00002.1, Rsa1.0_01654.1_g00006.1, Rsa1.0_01667.1_g00002.1, Rsa1.0_01696.1_g00013.1, Rsa1.0_01786.1_g00003.1, Rsa1.0_01803.1_g00018.1, Rsa1.0_01832.1_g00009.1, Rsa1.0_01835.1_g00002.1, Rsa1.0_01835.1_g00003.1, Rsa1.0_01868.1_g00001.1, Rsa1.0_01883.1_g00004.1, Rsa1.0_01919.1_g00003.1,
Rsa1.0_01942.1_g00004.1, Rsa1.0_01943.1_g00004.1, Rsa1.0_01971.1_g00002.1, Rsa1.0_01976.1_g00007.1, Rsa1.0_01987.1_g00004.1, Rsa1.0_01991.1_g00004.1, Rsa1.0_01991.1_g00005.1, Rsa1.0_02020.1_g00008.1, Rsa1.0_02043.1_g00010.1, Rsa1.0_02043.1_g00011.1, Rsa1.0_02079.1_g00002.1, Rsa1.0_02108.1_g00002.1, Rsa1.0_02120.1_g00006.1, Rsa1.0_02128.1_g00006.1, Rsa1.0_02144.1_g00001.1, Rsa1.0_02204.1_g00009.1, Rsa1.0_02204.1_g00010.1, Rsa1.0_02229.1_g00006.1, Rsa1.0_02297.1_g00005.1, Rsa1.0_02326.1_g00003.1, Rsa1.0_02326.1_g00006.1, Rsa1.0_02347.1_g00002.1, Rsa1.0_02356.1_g00006.1, Rsa1.0_02362.1_g00002.1, Rsa1.0_02367.1_g00001.1,
Rsa1.0_02369.1_g00003.1, Rsa1.0_02375.1_g00005.1, Rsa1.0_02377.1_g00001.1, Rsa1.0_02404.1_g00004.1, Rsa1.0_02404.1_g00005.1, Rsa1.0_02406.1_g00009.1, Rsa1.0_02470.1_g00005.1, Rsa1.0_02508.1_g00003.1, Rsa1.0_02528.1_g00001.1, Rsa1.0_02538.1_g00001.1, Rsa1.0_02540.1_g00003.1, Rsa1.0_02541.1_g00005.1, Rsa1.0_02628.1_g00006.1, Rsa1.0_02641.1_g00004.1, Rsa1.0_02648.1_g00009.1, Rsa1.0_02663.1_g00003.1, Rsa1.0_02676.1_g00002.1, Rsa1.0_02727.1_g00001.1, Rsa1.0_02727.1_g00002.1, Rsa1.0_02811.1_g00005.1, Rsa1.0_02888.1_g00003.1, Rsa1.0_02888.1_g00004.1, Rsa1.0_02931.1_g00009.1, Rsa1.0_03001.1_g00002.1, Rsa1.0_03038.1_g00003.1,
Rsa1.0_03096.1_g00002.1, Rsa1.0_03099.1_g00005.1, Rsa1.0_03100.1_g00002.1, Rsa1.0_03102.1_g00004.1, Rsa1.0_03125.1_g00005.1, Rsa1.0_03174.1_g00002.1, Rsa1.0_03190.1_g00001.1, Rsa1.0_03213.1_g00002.1, Rsa1.0_03336.1_g00004.1, Rsa1.0_03338.1_g00002.1, Rsa1.0_03382.1_g00004.1, Rsa1.0_03414.1_g00001.1, Rsa1.0_03414.1_g00004.1, Rsa1.0_03477.1_g00006.1, Rsa1.0_03508.1_g00001.1, Rsa1.0_03623.1_g00002.1, Rsa1.0_03643.1_g00002.1, Rsa1.0_03644.1_g00002.1, Rsa1.0_03673.1_g00007.1, Rsa1.0_03849.1_g00003.1, Rsa1.0_03852.1_g00001.1, Rsa1.0_03856.1_g00002.1, Rsa1.0_03912.1_g00004.1, Rsa1.0_03944.1_g00003.1, Rsa1.0_03964.1_g00003.1,
Rsa1.0_03964.1_g00006.1, Rsa1.0_03985.1_g00005.1, Rsa1.0_04040.1_g00003.1, Rsa1.0_04055.1_g00002.1, Rsa1.0_04061.1_g00002.1, Rsa1.0_04085.1_g00001.1, Rsa1.0_04106.1_g00002.1, Rsa1.0_04124.1_g00002.1, Rsa1.0_04184.1_g00001.1, Rsa1.0_04288.1_g00004.1, Rsa1.0_04300.1_g00003.1, Rsa1.0_04315.1_g00006.1, Rsa1.0_04396.1_g00002.1, Rsa1.0_04396.1_g00003.1, Rsa1.0_04438.1_g00003.1, Rsa1.0_04449.1_g00004.1, Rsa1.0_04469.1_g00004.1, Rsa1.0_04475.1_g00001.1, Rsa1.0_04500.1_g00002.1, Rsa1.0_04565.1_g00001.1, Rsa1.0_04568.1_g00001.1, Rsa1.0_04602.1_g00001.1, Rsa1.0_04649.1_g00001.1, Rsa1.0_04670.1_g00002.1, Rsa1.0_04700.1_g00003.1,
Rsa1.0_04745.1_g00001.1, Rsa1.0_04760.1_g00004.1, Rsa1.0_04887.1_g00003.1, Rsa1.0_04985.1_g00003.1, Rsa1.0_05032.1_g00003.1, Rsa1.0_05110.1_g00001.1, Rsa1.0_05219.1_g00002.1, Rsa1.0_05262.1_g00003.1, Rsa1.0_05412.1_g00001.1, Rsa1.0_05491.1_g00001.1, Rsa1.0_05509.1_g00005.1, Rsa1.0_05550.1_g00001.1, Rsa1.0_05577.1_g00002.1, Rsa1.0_05583.1_g00002.1, Rsa1.0_05596.1_g00001.1, Rsa1.0_05616.1_g00003.1, Rsa1.0_05636.1_g00001.1, Rsa1.0_05648.1_g00002.1, Rsa1.0_05688.1_g00001.1, Rsa1.0_05863.1_g00002.1, Rsa1.0_05864.1_g00003.1, Rsa1.0_05874.1_g00002.1, Rsa1.0_06092.1_g00004.1, Rsa1.0_06154.1_g00001.1, Rsa1.0_06228.1_g00001.1,
Rsa1.0_06523.1_g00001.1, Rsa1.0_06547.1_g00002.1, Rsa1.0_06784.1_g00001.1, Rsa1.0_06950.1_g00002.1, Rsa1.0_14183.1_g00001.1
